Organism: Chlamydomonas reinhardtii
Source: MapMan bin assignment (PLAZA 5.0)

TAF module shared with SAGA/TFIId complexes (5):
CHLRE_07g349950v5, CHLRE_07g353350v5, CHLRE_16g657000v5, CHLRE_12g530700v5, CHLRE_12g526950v5

TFIId complex (9):
CHLRE_01g011200v5 CHLRE_01g011350v5 CHLRE_01g041583v5 CHLRE_04g222100v5 CHLRE_06g284050v5 CHLRE_06g297550v5 CHLRE_07g328400v5 CHLRE_12g505700v5 CHLRE_13g583500v5

SAGA complex (6):
CHLRE_17g719550v5, CHLRE_02g089150v5, CHLRE_03g179300v5, CHLRE_04g222100v5, CHLRE_06g256200v5, CHLRE_08g370300v5

MEDIATOR complex (11):
- CHLRE_06g278600v5 (uncharacterized protein)
- CHLRE_11g467659v5 (uncharacterized protein)
- CHLRE_12g556450v5 (uncharacterized protein)
- CHLRE_17g709800v5 (uncharacterized protein)
- CHLRE_12g520850v5 (uncharacterized protein)
- CHLRE_04g213904v5 (uncharacterized protein)
- CHLRE_01g062902v5 (uncharacterized protein)
- CHLRE_08g358616v5 (uncharacterized protein)
- CHLRE_07g349450v5 (uncharacterized protein)
- CHLRE_11g476900v5 (uncharacterized protein)
- CHLRE_03g174476v5 (uncharacterized protein)

MapMan bin: RNA biosynthesis > RNA polymerase II-dependent transcription > transcription co-activation
Identifier: 15.3.4
Parent bin: RNA biosynthesis > RNA polymerase II-dependent transcription
Child terms with annotated genes: RNA biosynthesis > RNA polymerase II-dependent transcription > transcription co-activation > TAF module shared with SAGA/TFIId complexes (5); RNA biosynthesis > RNA polymerase II-dependent transcription > transcription co-activation > TFIId complex (9); RNA biosynthesis > RNA polymerase II-dependent transcription > transcription co-activation > SAGA complex (6); RNA biosynthesis > RNA polymerase II-dependent transcription > transcription co-activation > MEDIATOR complex (11)
